Pyridoxal phosphate biosynthesis in Hydrogenophaga PBC

Genome GCF_000263795.2 (Betaproteobacteria); 5 of 8 orthologous groups present.

- PdxB, 4-phosphoerythronate dehydrogenase (COG1052; EC 1.1.1.290): Q5W_RS08460 (WP_009520358.1, 332 aa), Q5W_RS09950 (WP_003121543.1, 343 aa)
  4-phospho-D-erythronate + NAD(+) = (R)-3-hydroxy-2-oxo-4-phosphooxybutanoate + NADH + H(+)
- dxs, Deoxyxylulose-5-phosphate synthase (COG1154; EC 2.2.1.7): Q5W_RS05215 (WP_009517217.1, 635 aa)
  D-glyceraldehyde 3-phosphate + pyruvate + H(+) = 1-deoxy-D-xylulose 5-phosphate + CO2
- pdxA, 4-hydroxy-L-threonine phosphate dehydrogenase PdxA (COG1995; EC 1.1.1.262): Q5W_RS02355 (WP_069902716.1, 343 aa), Q5W_RS19725 (WP_009515014.1, 321 aa)
  4-(phosphooxy)-L-threonine + NAD(+) = 3-amino-2-oxopropyl phosphate + CO2 + NADH
- pdxJ, Pyridoxine 5'-phosphate synthase PdxJ (COG0854; EC 2.6.99.2): Q5W_RS14810 (WP_009518828.1, 250 aa)
  3-amino-2-oxopropyl phosphate + 1-deoxy-D-xylulose 5-phosphate = pyridoxine 5'-phosphate + phosphate + 2 H2O + H(+)
- pdxH, Pyridoxine/pyridoxamine 5'-phosphate oxidase (COG0259; EC 1.4.3.5): Q5W_RS14415 (WP_009518475.1, 212 aa)
  (1) pyridoxamine 5'-phosphate + O2 + H2O = pyridoxal 5'-phosphate + H2O2 + NH4(+). (2) pyridoxine 5'-phosphate + O2 = pyridoxal 5'-phosphate + H2O2
Not found in this genome: pdxK (COG2240), SNZ1 (COG0214), SNZ2 (COG0311)
